DUMP biosynthesis in Thermasporomyces composti

Class: Pyrimidine metabolism. Proteins placed by automatic annotation (unreviewed entries).

Sub-pathway: dUMP from dCTP
Step 1 of 1: dCTP deaminase (dUMP-forming) (EC 3.5.4.30). Genes: dcd (DFJ64_2060, A0A3D9VC56)
  dCTP + 2 H2O = dUMP + NH4(+) + diphosphate [RHEA:19205]

Sub-pathway: dUMP from dCTP (dUTP route)
Step 2 of 2: dUTP diphosphatase (EC 3.6.1.23). Genes: dut (DFJ64_3631, A0A3D9VDC6)
  dUTP + H2O = dUMP + diphosphate + H(+) [RHEA:10248]
